Pathway: Glutathione metabolism - Megalopta genalis
KEGG pathway mgen00480
Organism: Megalopta genalis (Eukaryotes > Animals > Insects > Hymenoptera)
The steps and any description are KEGG's general ones. This genome's genes are matched to them by orthology.
Class: Metabolism > Metabolism of other amino acids

[Glutathione biosynthesis, glutamate => glutathione (module M00118, complete in this genome)]
1. L-Glutamate => gamma-L-Glutamyl-L-cysteine. ATP + L-Glutamate + L-Cysteine <=> ADP + Orthophosphate + gamma-L-Glutamyl-L-cysteine (R00894, EC 6.3.2.2). Catalysed by glutamate---cysteine ligase catalytic subunit: Gclc (117223548); glutamate---cysteine ligase regulatory subunit: Gclm (117229652).
2. gamma-L-Glutamyl-L-cysteine => Glutathione. ATP + gamma-L-Glutamyl-L-cysteine + Glycine <=> ADP + Orthophosphate + Glutathione (R00497, EC 6.3.2.3). Catalysed by glutathione synthase: 117229455, 117229679.

[Further reactions]
* gamma-L-Glutamyl-L-cysteine => L-Cysteine + 5-Oxoproline. gamma-L-Glutamyl-L-cysteine <=> 5-Oxoproline + L-Cysteine (R02743, EC 4.3.2.9). Catalysed by gamma-glutamylcyclotransferase: 117226300.
* 5-Oxoproline => L-Glutamate. ATP + 5-Oxoproline + 2 H2O <=> ADP + Orthophosphate + L-Glutamate (R00251, EC 3.5.2.9). Catalysed by 5-oxoprolinase (ATP-hydrolysing): 117224766.
* Glutathione => Cys-Gly + L-Glutamate. Glutathione + H2O <=> Cys-Gly + L-Glutamate (R00494, EC 3.4.19.13). Catalysed by gamma-glutamyltranspeptidase / glutathione hydrolase / leukotriene-C4 hydrolase: 117219311, 117223172.
* Cys-Gly => Glycine + L-Cysteine. Cys-Gly + H2O <=> L-Cysteine + Glycine (R00899, EC 3.4.11.1, 3.4.11.2). Catalysed by leucyl aminopeptidase: 117228595; aminopeptidase N: 117218388, 117218404, 117218979, 117225262, 117225528; cytosol aminopeptidase: 117219634.
* Glutathione + L-Amino acid => (5-L-Glutamyl)-L-amino acid + Cys-Gly. Glutathione + L-Amino acid <=> Cys-Gly + (5-L-Glutamyl)-L-amino acid (R01262, EC 2.3.2.2). Catalysed by gamma-glutamyltranspeptidase / glutathione hydrolase / leukotriene-C4 hydrolase: 117219311, 117223172.
* (5-L-Glutamyl)-L-amino acid <=> 5-Oxoproline + L-Amino acid (R03749, EC 4.3.2.9). Catalysed by gamma-glutamylcyclotransferase: 117226300.
* Glutathione => Glutathione disulfide. Insulin + 2 Glutathione <=> Reduced insulin + Glutathione disulfide (R02824, EC 1.8.4.2). Catalysed by protein-disulfide reductase (glutathione): 117228726.
* Glutathione => Glutathione disulfide. Lipid hydroperoxide + 2 Glutathione <=> Lipid + Glutathione disulfide + 2 H2O (R03167, EC 1.11.1.12). Catalysed by phospholipid-hydroperoxide glutathione peroxidase: 117219236.
* RX + Glutathione => R-S-Glutathione. RX + Glutathione <=> Halide + R-S-Glutathione (R03522, EC 2.5.1.18). Catalysed by glutathione S-transferase: 117218954, 117218981, gfzf (117220822), 117221474, 117221703, 117224587, 117229316, 117229317, 117229319, 117229831; prostaglandin-H2 D-isomerase / glutathione transferase: 117220615, 117225612, 117225613, 117225616, 117225617, 117225618, 117226287, GstS4 (117226589).
* R-S-Glutathione => R-S-Cysteinylglycine + L-Glutamate. R-S-Glutathione + H2O <=> R-S-Cysteinylglycine + L-Glutamate (R03916, EC 2.3.2.2). Catalysed by gamma-glutamyltranspeptidase / glutathione hydrolase / leukotriene-C4 hydrolase: 117219311, 117223172.
* R-S-Cysteinylglycine => S-Substituted L-cysteine + Glycine. R-S-Cysteinylglycine + H2O <=> S-Substituted L-cysteine + Glycine (R04951, EC 3.4.11.1, 3.4.11.2). Catalysed by leucyl aminopeptidase: 117228595; aminopeptidase N: 117218388, 117218404, 117218979, 117225262, 117225528; cytosol aminopeptidase: 117219634.
* Glutathione => Glutathione disulfide. Protein dithiol + Glutathione disulfide <=> Protein disulfide + 2 Glutathione (R03915, EC 1.8.4.2). Catalysed by protein-disulfide reductase (glutathione): 117228726.
* Glutathione <=> Cys-Gly + 5-Oxoproline (R11861, EC 4.3.2.7). Catalysed by glutathione-specific gamma-glutamylcyclotransferase: 117227459, 117229772.
* Glutathione => Glutathione disulfide. 2 Glutathione + ROOH <=> Glutathione disulfide + H2O + ROH (R12578, EC 1.11.1.27). Catalysed by peroxiredoxin 6: Prx6a (117219769).
* Spermidine => Spermine. S-Adenosylmethioninamine + Spermidine <=> 5'-Methylthioadenosine + Spermine (R02869, EC 2.5.1.22). Catalysed by spermine synthase: Sms (117220393).
* Tryparedoxin => Tryparedoxin disulfide. 2'-Deoxyribonucleoside diphosphate + Tryparedoxin disulfide + H2O <=> Ribonucleoside diphosphate + Tryparedoxin (R08363, EC 1.17.4.1). Catalysed by ribonucleoside-diphosphate reductase subunit M1: RnrL (117223052); ribonucleoside-diphosphate reductase subunit M2: RnrS (117217615).
* Trypanothione => Trypanothione disulfide. 2'-Deoxyribonucleoside diphosphate + Trypanothione disulfide + H2O <=> Ribonucleoside diphosphate + Trypanothione (R08364, EC 1.17.4.1). Catalysed by ribonucleoside-diphosphate reductase subunit M1: RnrL; ribonucleoside-diphosphate reductase subunit M2: RnrS.
* NADP+ => NADPH. Isocitrate + NADP+ <=> 2-Oxoglutarate + CO2 + NADPH + H+ (R00267, EC 1.1.1.42). Catalysed by isocitrate dehydrogenase: Idh (117229705).
* NADP+ => NADPH. 6-Phospho-D-gluconate + NADP+ <=> D-Ribulose 5-phosphate + CO2 + NADPH + H+ (R01528, EC 1.1.1.44). Catalysed by 6-phosphogluconate dehydrogenase: Pgd (117219786).
* L-Ornithine => Putrescine. L-Ornithine <=> Putrescine + CO2 (R00670, EC 4.1.1.17). Catalysed by ornithine decarboxylase: 117222998, 117229649.
* Putrescine => Spermidine. S-Adenosylmethioninamine + Putrescine <=> 5'-Methylthioadenosine + Spermidine (R01920, EC 2.5.1.16). Catalysed by spermidine synthase: SpdS (117221586).
* Cadaverine => Aminopropylcadaverine. S-Adenosylmethioninamine + Cadaverine <=> 5'-Methylthioadenosine + Aminopropylcadaverine (R08359, EC 2.5.1.16). Catalysed by spermidine synthase: SpdS.

[Modules complete in this genome]
* Glutathione biosynthesis, glutamate => glutathione (M00118)
